Exchange and demand reactions in Veillonella tobetsuensis (metagenomic species pangenome msp_1329)
Subsystem of Gut microbiome atlas model msp_1329, a genome-scale metabolic model of Veillonella tobetsuensis (metagenomic species pangenome msp_1329). It holds 124 reactions.

Boundary reactions, boundary, both ways: Cl-; Cu2+; Mg; Ca2+; H2O; Fe2+; fe3; L-Alanine; L-Arginine; L-Asparagine; L-Aspartate; L-Cysteine; L-Glutamate; L-Glutamine; L-Histidine; L-Isoleucine; L-Leucine; L-Lysine; L-Methionine; L-Phenylalanine; L-Threonine; L-Tryptophan; L-Tyrosine; L-Valine; Glycine; L-Proline; Mn2+; Co2+; Folate; H+; Zn2+; L-Serine.
Boundary reactions, boundary, closed by default: Sulfate; O2; H2S; Allantoin; Amylotriose; BIOT; Cytidine; Cytosine; D-Alanine; Deoxyguanosine; Deoxyinosine; Deoxyuridine; Glycerol; GSH; Guanine; Homocysteine; L-Inositol; Ornithine; PPi; XAN; 5'-Deoxyadenosine; Calomide; Carnosine; Cbl; Cys-Gly; Glycolaldehyde; Maltohexaose; Methanol; N-Acetyl-D-glucosamine; PM; Putrescine; Spermidine; Taurine; Thiamin; Oxidized glutathione; Adenine; Nicotinamide; D-Glutamate; N-Acetyl-D-mannosamine; Siroheme; Pimelate; Menaquinone 7; 2-Demethylmenaquinone 8; Menaquinone 8; Ubiquinone-8; ABEE; Neu5Ac; Nicotinamide ribonucleotide; 1,2-Diacyl-sn-glycerol dioctadecanoyl; Amylose; H2O2; Sulfite.
Boundary reactions, boundary, leaves the system: NH3; Biomass; D-Lactate; Ethanol; Formate; L-Lactate; Propionate; CO2; Acetate; Succinate; (S,S)-2,3-Butanediol; Acetaldehyde; Acetoacetate; Fumarate; Isovaleric acid.
Boundary reactions, boundary, enters the system: Nitrite; Phosphate; D-Glucose; Adenosine; AMP; Deoxyadenosine; Deoxycytidine; D-Ribose; Heme; HYXN; Inosine; LACT; Maltose; Niacin; Pyridoxal; Riboflavin; Thymidine; Thyminose; Uracil; Uridine; PAN; D-Fructose; D-Mannose; beta D-Galactose; Starch.